Organism: Microbacterium lushaniae. Proteins placed by automatic annotation (unreviewed entries).

Member: phosphoenolpyruvate carboxykinase (GTP) (EC 4.1.1.32). Genes: pckG (F6J85_04305, A0A5J6L212)
  oxaloacetate + GTP = phosphoenolpyruvate + GDP + CO2 [RHEA:10388]
Member: fructose-bisphosphatase (EC 3.1.3.11). Genes: glpX (F6J85_11340, A0A5J5JC34)
  beta-D-fructose 1,6-bisphosphate + H2O = beta-D-fructose 6-phosphate + phosphate [RHEA:11064]
Member: glucose-6-phosphate isomerase (EC 5.3.1.9). Genes: pgi (F6J85_07130, A0A5J6L2T8)
  alpha-D-glucose 6-phosphate = beta-D-fructose 6-phosphate [RHEA:11816]
Member: triose-phosphate isomerase (EC 5.3.1.1). Genes: F6J85_02235 (A0A5J6L0S7), tpiA (F6J85_07410, A0A5J6L3F3)
  D-glyceraldehyde 3-phosphate = dihydroxyacetone phosphate [RHEA:18585]
Member: pyruvate carboxylase (EC 6.4.1.1). Genes: F6J85_06630 (A0A5J6L2K5)
  hydrogencarbonate + pyruvate + ATP = oxaloacetate + ADP + phosphate + H(+) [RHEA:20844]

Pathway: gluconeogenesis (carbohydrate biosynthesis) in Microbacterium lushaniae.
